A KEGG organism pathway
Organism: Thiomicrorhabdus lithotrophica (Prokaryotes > Bacteria > other Gammaproteobacteria > Thiomicrorhabdus)
Projected from a reference pathway through KEGG orthologs, so not all of it need apply to this organism.

Reaction sequence 1 (genes listed for only part of it)
1) Sulfur-carrier protein => Adenylyl-[sulfur-carrier protein]. Reaction R07459. No gene is listed for this step.
2) Adenylyl-[sulfur-carrier protein] => Thiocarboxy-[sulfur-carrier protein]. [Enzyme]-S-sulfanylcysteine + Adenylyl-[sulfur-carrier protein] + Reduced acceptor <=> AMP + Thiocarboxy-[sulfur-carrier protein] + [Enzyme]-cysteine + Acceptor (R07461, EC 2.8.1.4). Catalysed by tRNA uracil 4-sulfurtransferase: thiI (NR989_03475).
3) New starting compound: Glycine => Iminoglycine. Glycine + Oxygen <=> Iminoglycine + Hydrogen peroxide (R07463, EC 1.4.3.19). Catalysed by glycine oxidase: NR989_05355.
4) 1-Deoxy-D-xylulose 5-phosphate + Iminoglycine + Thiocarboxy-[sulfur-carrier protein] => 2-[(2R,5Z)-2-Carboxy-4-methylthiazol-5(2H)-ylidene]ethyl phosphate. 1-Deoxy-D-xylulose 5-phosphate + Iminoglycine + Thiocarboxy-[sulfur-carrier protein] <=> 2-[(2R,5Z)-2-Carboxy-4-methylthiazol-5(2H)-ylidene]ethyl phosphate + Sulfur-carrier protein + 2 H2O (R10247, EC 2.8.1.10). Catalysed by thiazole synthase: NR989_05365.
5) 2-[(2R,5Z)-2-Carboxy-4-methylthiazol-5(2H)-ylidene]ethyl phosphate => 2-(2-Carboxy-4-methylthiazol-5-yl)ethyl phosphate. Reaction R09977. No gene is listed for this step.
6) New starting compound: Aminoimidazole ribotide => 4-Amino-2-methyl-5-(phosphooxymethyl)pyrimidine. Aminoimidazole ribotide + S-Adenosyl-L-methionine <=> 4-Amino-2-methyl-5-(phosphooxymethyl)pyrimidine + 5'-Deoxyadenosine + L-Methionine + Formate + CO (R03472, EC 4.1.99.17). Catalysed by phosphomethylpyrimidine synthase: thiC (NR989_05350).
7) 4-Amino-2-methyl-5-(phosphooxymethyl)pyrimidine => 4-Amino-5-hydroxymethyl-2-methylpyrimidine diphosphate. ATP + 4-Amino-2-methyl-5-(phosphooxymethyl)pyrimidine <=> ADP + 4-Amino-5-hydroxymethyl-2-methylpyrimidine diphosphate (R04509, EC 2.7.4.7). Catalysed by hydroxymethylpyrimidine/phosphomethylpyrimidine kinase: thiD (NR989_00755).
8) 4-Amino-5-hydroxymethyl-2-methylpyrimidine diphosphate + 2-(2-Carboxy-4-methylthiazol-5-yl)ethyl phosphate => Thiamin monophosphate. 4-Amino-5-hydroxymethyl-2-methylpyrimidine diphosphate + 2-(2-Carboxy-4-methylthiazol-5-yl)ethyl phosphate <=> Thiamin monophosphate + Diphosphate + CO2 (R10712, EC 2.5.1.3). Catalysed by thiamine-phosphate pyrophosphorylase: thiE (NR989_07305).
9) Thiamin monophosphate => Thiamin diphosphate. ATP + Thiamin monophosphate <=> ADP + Thiamin diphosphate (R00617, EC 2.7.4.16). Catalysed by thiamine-monophosphate kinase: thiL (NR989_06945).

Reaction sequence 2 (genes listed for only part of it)
1) 5-(2-Hydroxyethyl)-4-methylthiazole => 4-Methyl-5-(2-phosphooxyethyl)thiazole. Reaction R04448. No gene is listed for this step.
2) New starting compound: 4-Amino-5-hydroxymethyl-2-methylpyrimidine => 4-Amino-2-methyl-5-(phosphooxymethyl)pyrimidine. ATP + 4-Amino-5-hydroxymethyl-2-methylpyrimidine <=> ADP + 4-Amino-2-methyl-5-(phosphooxymethyl)pyrimidine (R03471, EC 2.7.1.49). Catalysed by hydroxymethylpyrimidine/phosphomethylpyrimidine kinase: thiD.
3) 4-Amino-2-methyl-5-(phosphooxymethyl)pyrimidine => 4-Amino-5-hydroxymethyl-2-methylpyrimidine diphosphate. Reaction R04509 (thiD), as in step 7 of reaction sequence 1.
4) 4-Amino-5-hydroxymethyl-2-methylpyrimidine diphosphate + 4-Methyl-5-(2-phosphooxyethyl)thiazole => Thiamin monophosphate. 4-Amino-5-hydroxymethyl-2-methylpyrimidine diphosphate + 4-Methyl-5-(2-phosphooxyethyl)thiazole <=> Diphosphate + Thiamin monophosphate (R03223, EC 2.5.1.3). Catalysed by thiamine-phosphate pyrophosphorylase: thiE.

Further reactions
Thiamin monophosphate => Thiamine. Thiamin monophosphate + H2O <=> Thiamine + Orthophosphate (R02135, EC 3.1.3.100). Catalysed by ribosome biogenesis GTPase / thiamine phosphate phosphatase: rsgA (NR989_08155).
Thiamin diphosphate => Thiamin monophosphate. Thiamin diphosphate + H2O <=> Thiamin monophosphate + Orthophosphate (R00615, EC 3.6.1.-). Catalysed by ribosome biogenesis GTPase / thiamine phosphate phosphatase: rsgA.
Thiamin diphosphate => Thiamin triphosphate. Thiamin diphosphate + ADP <=> Thiamin triphosphate + AMP (R11319, EC 2.7.4.3). Catalysed by adenylate kinase: adk (NR989_10820).

This pathway is Thiamine metabolism - Thiomicrorhabdus lithotrophica.
KEGG pathway tlh00730
Class: Metabolism > Metabolism of cofactors and vitamins
